Proline degradation in Chromobacterium violaceum ATCC 12472

Genome GCF_000007705.1 (Betaproteobacteria); 2 of 2 orthologous groups present.

- AdhE, Succinate-semialdehyde dehydrogenase (COG1012; EC 1.2.1.16): CV_RS01900 (WP_011133948.1, 501 aa), CV_RS05590 (WP_011134692.1, 887 aa), CV_RS05975 (WP_011134777.1, 497 aa), CV_RS07015 (WP_011134989.1, 497 aa), CV_RS07310 (WP_011135051.1, 486 aa), CV_RS09855 (WP_011135567.1, 495 aa), CV_RS10190 (WP_011135633.1, 500 aa), CV_RS12175 (WP_011136038.1, 475 aa), CV_RS13825 (WP_227590041.1, 524 aa), CV_RS19435 (WP_011137474.1, 486 aa), CV_RS20230 (WP_011137639.1, 451 aa)
- PutA, Proline dehydrogenase (COG0506; EC 1.5.5.2): CV_RS07525 (WP_011135090.1, 1197 aa)
